Organism: Microterricola viridarii ERGS5 02, genome GCF_001542775.1 (Actinomycetota); 1 of 12 orthologous groups of one pathway present.

- ModA, ABC-type molybdate transport system, periplasmic component (COG0725): AWU67_RS15125 (WP_067230919.1, 225 aa)
Not found in this genome: ModB (COG4149), ModC (COG4148), MoaA (COG2896), MoaC (COG0315), MoaE (COG0314), MoaD (COG1977), MobA (COG0746), MobB (COG1763), ThiF (COG0476), MoeA (COG0303), MoaB (COG0521)

Pathway or system: Molybdopterin biosynthesis.
